LPS lipid A biosynthesis in Sulfitobacter delicatus

Class: Bacterial outer membrane biogenesis. Proteins placed by automatic annotation (unreviewed entries).

Member: glucosamine-1-phosphate N-acetyltransferase (EC 2.3.1.157); UDP-N-acetylglucosamine diphosphorylase (EC 2.7.7.23). Genes: glmU (SAMN04489759_102152, A0A1G7KXW8)
  alpha-D-glucosamine 1-phosphate + acetyl-CoA = N-acetyl-alpha-D-glucosamine 1-phosphate + CoA + H(+) [RHEA:13725]
  N-acetyl-alpha-D-glucosamine 1-phosphate + UTP + H(+) = UDP-N-acetyl-alpha-D-glucosamine + diphosphate [RHEA:13509]
